# One carbon pool by folate - Corynebacterium striatum
KEGG pathway cstr00670
Organism: Corynebacterium striatum (Prokaryotes > Bacteria > Actinomycetota > Corynebacterium)
The steps and any description are KEGG's general ones. This genome's genes are matched to them by orthology.
Class: Metabolism > Metabolism of cofactors and vitamins

## C1-unit interconversion, prokaryotes (module M00140, complete in this genome)
(1) Tetrahydrofolate <=> 5,10-Methylenetetrahydrofolate. 5,10-Methylenetetrahydrofolate + Glycine + H2O <=> Tetrahydrofolate + L-Serine (R00945, EC 2.1.2.1). Catalysed by glycine hydroxymethyltransferase: CBE89_08955.
(2) 5,10-Methylenetetrahydrofolate <=> 5,10-Methenyltetrahydrofolate. 5,10-Methylenetetrahydrofolate + NADP+ <=> 5,10-Methenyltetrahydrofolate + NADPH (R01220, EC 1.5.1.5). Catalysed by methylenetetrahydrofolate dehydrogenase (NADP+) / methenyltetrahydrofolate cyclohydrolase: CBE89_11110.
(3) 5,10-Methenyltetrahydrofolate <=> 10-Formyltetrahydrofolate. 5,10-Methenyltetrahydrofolate + H2O <=> 10-Formyltetrahydrofolate + H+ (R01655, EC 3.5.4.9). Catalysed by methylenetetrahydrofolate dehydrogenase (NADP+) / methenyltetrahydrofolate cyclohydrolase: CBE89_11110.
(4) 10-Formyltetrahydrofolate <=> Tetrahydrofolate. Tetrahydrofolate + Formate + ATP <=> ADP + Orthophosphate + 10-Formyltetrahydrofolate (R00943, EC 6.3.4.3). Catalysed by formate--tetrahydrofolate ligase: CBE89_07225.

## Betaine biosynthesis, choline => betaine (module M00555, complete in this genome)
(1) Choline => Betaine aldehyde. Choline + Acceptor <=> Betaine aldehyde + Reduced acceptor (R01025, EC 1.1.99.1). Catalysed by choline dehydrogenase: CBE89_00450.
(2) Betaine aldehyde => Betaine. Betaine aldehyde + NAD+ + H2O <=> Betaine + NADH + 2 H+ (R02565, EC 1.2.1.8). Catalysed by betaine-aldehyde dehydrogenase: CBE89_00460. Alternatively: Betaine aldehyde + NADP+ + H2O <=> Betaine + NADPH + 2 H+ (R02566, EC 1.2.1.8). Catalysed by betaine-aldehyde dehydrogenase: CBE89_00460.

## Further reactions
- L-Methionine => S-Adenosyl-L-methionine. Orthophosphate + Diphosphate + S-Adenosyl-L-methionine <=> ATP + L-Methionine + H2O (R00177, EC 2.5.1.6). Catalysed by S-adenosylmethionine synthetase: CBE89_07585.
- Tetrahydrofolate <=> 5,10-Methylenetetrahydrofolate. [Protein]-S8-aminomethyldihydrolipoyllysine + Tetrahydrofolate <=> Dihydrolipoylprotein + 5,10-Methylenetetrahydrofolate + Ammonia (R04125, EC 2.1.2.10). Catalysed by glycine cleavage system T protein (aminomethyltransferase): CBE89_04890.
- 5,10-Methylenetetrahydrofolate <=> Dihydrofolate. dUMP + 5,10-Methylenetetrahydrofolate <=> Dihydrofolate + dTMP (R02101, EC 2.1.1.45). Catalysed by thymidylate synthase: CBE89_09540.
- Dihydrofolate <=> Tetrahydrofolate. Tetrahydrofolate + NAD+ <=> Dihydrofolate + NADH + H+ (R00936, EC 1.5.1.3). Catalysed by dihydrofolate reductase: CBE89_09545.
- Dihydrofolate <=> Tetrahydrofolate. Tetrahydrofolate + NADP+ <=> Dihydrofolate + NADPH + H+ (R00939, EC 1.5.1.3). Catalysed by dihydrofolate reductase: CBE89_09545.
- 5,10-Methylenetetrahydrofolate <=> Tetrahydrofolate. 5,10-Methylenetetrahydrofolate + dUMP + NADPH + H+ <=> Tetrahydrofolate + dTMP + NADP+ (R06613, EC 2.1.1.148). Catalysed by thymidylate synthase (FAD): CBE89_05835.
- 5,10-Methylenetetrahydrofolate => 5-Methyltetrahydrofolate. 5-Methyltetrahydrofolate + NAD+ <=> 5,10-Methylenetetrahydrofolate + NADH + H+ (R07168, EC 1.5.1.54). Catalysed by methylenetetrahydrofolate reductase (NADH): CBE89_00995.
- 5,10-Methenyltetrahydrofolate => Folinic acid. Folinic acid <=> 5,10-Methenyltetrahydrofolate + H2O (R02300, EC 2.1.2.10). Catalysed by glycine cleavage system T protein (aminomethyltransferase): CBE89_04890.
- Folinic acid => 5,10-Methenyltetrahydrofolate. ATP + Folinic acid + H+ <=> ADP + Orthophosphate + 5,10-Methenyltetrahydrofolate (R02301, EC 6.3.3.2). Catalysed by 5-formyltetrahydrofolate cyclo-ligase: CBE89_09355.
- 5,10-Methenyltetrahydrofolate => Tetrahydrofolate. 5'-Phosphoribosylglycinamide + 5,10-Methenyltetrahydrofolate + H2O <=> 5'-Phosphoribosyl-N-formylglycinamide + Tetrahydrofolate (R04326, EC 2.1.2.2). Catalysed by phosphoribosylglycinamide formyltransferase 1: CBE89_09470.
- 10-Formyltetrahydrofolate <=> Tetrahydrofolate. 10-Formyltetrahydrofolate + 5'-Phosphoribosylglycinamide <=> Tetrahydrofolate + 5'-Phosphoribosyl-N-formylglycinamide (R04325, EC 2.1.2.2). Catalysed by phosphoribosylglycinamide formyltransferase 1: CBE89_09470.
- 10-Formyltetrahydrofolate <=> Tetrahydrofolate. 10-Formyltetrahydrofolate + 1-(5'-Phosphoribosyl)-5-amino-4-imidazolecarboxamide <=> Tetrahydrofolate + 1-(5'-Phosphoribosyl)-5-formamido-4-imidazolecarboxamide (R04560, EC 2.1.2.3). Catalysed by phosphoribosylaminoimidazolecarboxamide formyltransferase / IMP cyclohydrolase: CBE89_09465.
- L-Homocysteine => L-Methionine. S-Methyl-L-methionine + L-Homocysteine <=> 2 L-Methionine (R11063, EC 2.1.1.10). Catalysed by homocysteine S-methyltransferase: CBE89_10590.
- Folate => Tetrahydrofolate. Tetrahydrofolate + 2 NAD+ <=> Folate + 2 NADH + 2 H+ (R00937, EC 1.5.1.3). Catalysed by dihydrofolate reductase: CBE89_09545.
- Folate => Tetrahydrofolate. Tetrahydrofolate + 2 NADP+ <=> Folate + 2 NADPH + 2 H+ (R00940, EC 1.5.1.3). Catalysed by dihydrofolate reductase: CBE89_09545.
- Folate <=> Dihydrofolate. Dihydrofolate + NAD+ <=> Folate + NADH + H+ (R02235, EC 1.5.1.3). Catalysed by dihydrofolate reductase: CBE89_09545.
- Folate <=> Dihydrofolate. Dihydrofolate + NADP+ <=> Folate + NADPH + H+ (R02236, EC 1.5.1.3). Catalysed by dihydrofolate reductase: CBE89_09545.

## Other genes on the map
- CBE89_04895: glycine dehydrogenase (aminomethyl-transferring) [K00281; EC 1.4.4.2]
- CBE89_12460: dihydrolipoyl dehydrogenase [K00382; EC 1.8.1.4]
- CBE89_04885: glycine cleavage system protein H [K02437]

## Modules complete in this genome
- Tetrahydrofolate biosynthesis, GTP => THF (M00126)
- C1-unit interconversion, prokaryotes (M00140)
- Betaine biosynthesis, choline => betaine (M00555)
- Glycine cleavage system (M00621)
